Complex: Predicted complex INS-MFAP5-PRSS12-SEMA3G
Organism: Homo sapiens
Complex Portal accession: CPX-11356

Components:
INS (Insulin, UniProt P01308)
PRSS12 (Neurotrypsin, UniProt P56730)
MFAP5 (Microfibrillar-associated protein 5, UniProt Q13361)
SEMA3G (Semaphorin-3G, UniProt Q9NS98)

hu.MAP: huMAP3_12050.1
Evidence: machine learning method evidence used in automatic assertion (ECO:0008004)